# Protein biosynthesis > ribosome biogenesis > large ribosomal subunit (LSU) > LSU processome > pre-60S ribosomal subunit nuclear assembly > PES-BOP1-WDR12 (PeBoW) complex > component BOP1

Organism: Magnolia biondii
Source: MapMan bin assignment (PLAZA 5.0)

Genes assigned to this bin (1):
- MBI13_g20493_MAGBIO

Identifier: 17.1.2.2.1.10.2
Parent bin: Protein biosynthesis > ribosome biogenesis > large ribosomal subunit (LSU) > LSU processome > pre-60S ribosomal subunit nuclear assembly > PES-BOP1-WDR12 (PeBoW) complex
